Organism: Helicocarpus griseus UAMH5409. Proteins placed by automatic annotation (unreviewed entries).

Member: molybdopterin-synthase adenylyltransferase (EC 2.7.7.80); molybdopterin synthase sulfurtransferase (EC 2.8.1.11). Genes: uba4 (AJ79_06684, A0A2B7XAT7)
  [molybdopterin-synthase sulfur-carrier protein]-C-terminal Gly-Gly + ATP + H(+) = [molybdopterin-synthase sulfur-carrier protein]-C-terminal Gly-Gly-AMP + diphosphate [RHEA:43616]
  [molybdopterin-synthase sulfur-carrier protein]-C-terminal Gly-Gly-AMP + S-sulfanyl-L-cysteinyl-[cysteine desulfurase] + AH2 = [molybdopterin-synthase sulfur-carrier protein]-C-terminal-Gly-aminoethanethioate + L-cysteinyl-[cysteine desulfurase] + A + AMP + 2 H(+) [RHEA:48612]
Member: tRNA carboxymethyluridine synthase (EC 2.3.1.311). Genes: AJ79_02152 (A0A2B7Y4K8)
  uridine(34) in tRNA + acetyl-CoA + S-adenosyl-L-methionine + H2O = 5-(carboxymethyl)uridine(34) in tRNA + 5'-deoxyadenosine + L-methionine + CoA + 2 H(+) [RHEA:61020]
Other members. Genes: AJ79_10152 (A0A2B7W6X1), NCS2 (AJ79_09471, A0A2B7WB27), AJ79_05567 (A0A2B7XMF0), AJ79_04454 (A0A2B7XT46), AJ79_03089 (A0A2B7XZ11), URM1 (AJ79_03090, A0A2B7Y162), AJ79_01799 (A0A2B7Y6G1), NCS6 (AJ79_01372, A0A2B7Y7T9)

Pathway: 5-methoxycarbonylmethyl-2-thiouridine-tRNA biosynthesis (trna modification) in Helicocarpus griseus UAMH5409.
